Pathway: Atrazine degradation - Rouxiella sp. WC2420
KEGG pathway rou00791
Organism: Rouxiella sp. WC2420 (Prokaryotes > Bacteria > Enterobacteria > Rouxiella)
The steps and any description are KEGG's general ones. This genome's genes are matched to them by orthology.
Only part of this genome's gene assignments is listed here.
Class: Metabolism > Xenobiotics biodegradation and metabolism

[Reactions]
- Urea-1-carboxylate => CO2. Urea-1-carboxylate + H2O <=> 2 CO2 + 2 Ammonia (R00005, EC 3.5.1.54). Catalysed by allophanate hydrolase: atzF (AB3G37_00555).
